Pyridoxal 5'-phosphate salvage in Mucilaginibacter celer

Class: Cofactor metabolism. Proteins placed by automatic annotation (unreviewed entries).

Sub-pathway: pyridoxal 5'-phosphate from pyridoxine 5'-phosphate
Step 1 of 1: pyridoxal 5'-phosphate synthase (EC 1.4.3.5). Genes: pdxH (HYN43_012480, A0A494VX51)
  pyridoxine 5'-phosphate + O2 = pyridoxal 5'-phosphate + H2O2 [RHEA:15149]
  pyridoxamine 5'-phosphate + O2 + H2O = pyridoxal 5'-phosphate + H2O2 + NH4(+) [RHEA:15817]
